Protoporphyrin-IX biosynthesis in Gymnodinialimonas ceratoperidinii

Class: Porphyrin-containing compound metabolism. Proteins placed by automatic annotation (unreviewed entries).

Sub-pathway: coproporphyrinogen-III from 5-aminolevulinate
Step 2 of 4: hydroxymethylbilane synthase (EC 2.5.1.61). Genes: hemC (KYE46_03880, A0A8F6TYR1)
  4 porphobilinogen + H2O = hydroxymethylbilane + 4 NH4(+) [RHEA:13185]
Step 4 of 4: uroporphyrinogen decarboxylase (EC 4.1.1.37). Genes: hemE (KYE46_03875, A0A8F6TZ41)
  uroporphyrinogen III + 4 H(+) = coproporphyrinogen III + 4 CO2 [RHEA:19865]

Sub-pathway: protoporphyrin-IX from protoporphyrinogen-IX
Step 1 of 1. Genes: KYE46_16890 (A0A8F6TXL3), KYE46_03020 (A0A8F6YAS4)
  protoporphyrinogen IX + 3 A = protoporphyrin IX + 3 AH2 [RHEA:62000]
